AGORA2 Auritidibacter ignavus IMMIB L 1656: Folate metabolism
Organism: Auritidibacter ignavus IMMIB L 1656
21 reactions and 14 genes.

- chorismate + L-glutamine -> 4-amino-4-deoxychorismate + L-glutamate in the cytosol. 4-amino-4-deoxychorismate synthase (EC 2.6.1.85), encoded by (Auritidibacter_ignavus_IMMIB_L_1656__.RAST.CDS.1316 or Auritidibacter_ignavus_IMMIB_L_1656__.RAST.CDS.751) or Auritidibacter_ignavus_IMMIB_L_1656__.RAST.CDS.1316 or Auritidibacter_ignavus_IMMIB_L_1656__.RAST.CDS.751.
- ATP + Dihydropteroate + L-glutamate -> ADP + 7,8-Dihydrofolate + H+ + phosphate in the cytosol. dihydrofolate synthase (EC 6.3.2.12), encoded by Auritidibacter_ignavus_IMMIB_L_1656__.RAST.CDS.19 and Auritidibacter_ignavus_IMMIB_L_1656__.RAST.CDS.19.
- 7,8-Dihydrofolate + NADP+ <-> Folate + NADPH in the cytosol. dihydrofolate reductase (EC 1.5.1.3), encoded by Auritidibacter_ignavus_IMMIB_L_1656__.RAST.CDS.1146.
- 7,8-Dihydrofolate + H+ + NADPH <-> NADP+ + 5,6,7,8-Tetrahydrofolate in the cytosol. Dihydrofolate Reductase (EC 1.5.1.3), encoded by Auritidibacter_ignavus_IMMIB_L_1656__.RAST.CDS.1146.
- ATP + L-glutamate + 5,6,7,8-Tetrahydrofolate -> ADP + H+ + phosphate + Tetrahydrofolyl-[Glu](2) in the cytosol. TetrahydrofolateL-glutamate gamma-ligase (ADP-forming) (EC 6.3.2.17), encoded by Auritidibacter_ignavus_IMMIB_L_1656__.RAST.CDS.19 and Auritidibacter_ignavus_IMMIB_L_1656__.RAST.CDS.19.
- ATP + Formate + 5,6,7,8-Tetrahydrofolate -> 10-Formyltetrahydrofolate + ADP + phosphate in the cytosol. Formate-Tetrahydrofolate Ligase (EC 6.3.2.17), encoded by Auritidibacter_ignavus_IMMIB_L_1656__.RAST.CDS.2175.
- 10-Formyltetrahydrofolate + ATP + 4 L-glutamate -> 10-formyltetrahydrofolate-[Glu](5) + ADP + 3 H2O + H+ + phosphate in the cytosol. Folylpolyglutamate Synthetase (10Fthf) (EC 6.3.2.17), encoded by Auritidibacter_ignavus_IMMIB_L_1656__.RAST.CDS.19 and Auritidibacter_ignavus_IMMIB_L_1656__.RAST.CDS.19.
- 10-Formyltetrahydrofolate + H2O -> Formate + H+ + 5,6,7,8-Tetrahydrofolate in the cytosol. formyltetrahydrofolate deformylase (EC 3.5.1.10), encoded by Auritidibacter_ignavus_IMMIB_L_1656__.RAST.CDS.1728.
- H2O + 5,10-Methenyltetrahydrofolate <-> 10-Formyltetrahydrofolate + H+ in the cytosol. Methenyltetrahydrofolate Cyclohydrolase (EC 3.5.4.9), encoded by Auritidibacter_ignavus_IMMIB_L_1656__.RAST.CDS.2175 or (Auritidibacter_ignavus_IMMIB_L_1656__.RAST.CDS.1719 and Auritidibacter_ignavus_IMMIB_L_1656__.RAST.CDS.1719).
- 7,8-dihydroneopterin 3-triphosphate(4-) + 3 H2O -> Dihydroneopterin + 2 H+ + 3 phosphate in the cytosol. alkaline phosphatase (Dihydroneopterin) (EC 3.1.3.1), encoded by Auritidibacter_ignavus_IMMIB_L_1656__.RAST.CDS.426.
- Dihydroneopterin -> 2-Amino-4-hydroxy-6-hydroxymethyl-7,8-dihydropteridine + glycolaldehyde in the cytosol. dihydroneopterin aldolase (EC 4.1.2.25), encoded by Auritidibacter_ignavus_IMMIB_L_1656__.RAST.CDS.800.
- 2-Amino-4-hydroxy-6-hydroxymethyl-7,8-dihydropteridine + 4-Aminobenzoate -> Dihydropteroate + H2O in the cytosol. dihydropteroate synthase (EC 2.5.1.15), encoded by Auritidibacter_ignavus_IMMIB_L_1656__.RAST.CDS.801.
- 2-Amino-4-hydroxy-6-hydroxymethyl-7,8-dihydropteridine + ATP -> 2-Amino-4-hydroxy-6-hydroxymethyl-7,8-dihydropteridine diphosphate + AMP + H+ in the cytosol. 2-amino-4-hydroxy-6-hydroxymethyldihydropteridine diphosphokinase (EC 2.7.6.3), encoded by Auritidibacter_ignavus_IMMIB_L_1656__.RAST.CDS.799.
- 2-Amino-4-hydroxy-6-hydroxymethyl-7,8-dihydropteridine diphosphate + 4-Aminobenzoate -> Dihydropteroate + Diphosphate in the cytosol. dihydropteroate synthase (EC 2.5.1.15), encoded by Auritidibacter_ignavus_IMMIB_L_1656__.RAST.CDS.801.
- meso-2,6-Diaminoheptanedioate + H2O + NADP+ <-> H+ + L-2-Amino-6-oxopimelate + NADPH + Ammonium in the cytosol. Meso-diaminopimelate D-dehydrogenase (EC 1.4.1.16), encoded by Auritidibacter_ignavus_IMMIB_L_1656__.RAST.CDS.1994.
- 5-formyltetrahydrofolate(2-) + ATP -> ADP + 5,10-Methenyltetrahydrofolate + phosphate in the cytosol. 5-Formethyltetrahydrofolate Cyclo-Ligase (EC 6.3.3.2), encoded by Auritidibacter_ignavus_IMMIB_L_1656__.RAST.CDS.902.
- 5,10-Methylenetetrahydrofolate + NADP+ <-> 5,10-Methenyltetrahydrofolate + NADPH in the cytosol. Methylenetetrahydrofolate Dehydrogenase (NADP) (EC 1.5.1.5), encoded by Auritidibacter_ignavus_IMMIB_L_1656__.RAST.CDS.1719 and Auritidibacter_ignavus_IMMIB_L_1656__.RAST.CDS.1719.
- GTP + H2O -> Formamidopyrimidine nucleoside triphosphate in the cytosol. GTP 7, 8-8, 9-Dihydrolase (EC 3.5.4.16), encoded by Auritidibacter_ignavus_IMMIB_L_1656__.RAST.CDS.802.
- Formamidopyrimidine nucleoside triphosphate + H2O -> 2,5-Diaminopyrimidine nucleoside triphosphate + Formate + H+ in the cytosol. Formamidopyrimidine Nucleoside Triphosphate 7, 8-8, 9-Dihydrolase (EC 3.5.4.16), encoded by Auritidibacter_ignavus_IMMIB_L_1656__.RAST.CDS.802.
- 2,5-Diaminopyrimidine nucleoside triphosphate -> 2,5-Diamino-6-(5-triphosphoryl-3,4-trihydroxy-2-oxopentyl)- amino-4-oxopyrimidine in the cytosol. GTP 7, 8-8, 9-Dihydrolase (EC 3.5.4.16), encoded by Auritidibacter_ignavus_IMMIB_L_1656__.RAST.CDS.802.
- 7,8-dihydroneopterin 3-triphosphate(4-) + H2O -> 2,5-Diamino-6-(5-triphosphoryl-3,4-trihydroxy-2-oxopentyl)- amino-4-oxopyrimidine in the cytosol. 2-Amino-4-Hydroxy-6- (Erythro-1, 2, 3-Trihydroxypropyl) Dihydropteridine Triphosphate 7, 8-8, 9-Dihydrolase (EC 3.5.4.16), encoded by Auritidibacter_ignavus_IMMIB_L_1656__.RAST.CDS.802.